L-methionine biosynthesis via salvage pathway in Laetiporus sulphureus 93-53

Class: Amino-acid biosynthesis. Proteins placed by automatic annotation (unreviewed entries).

Sub-pathway: S-methyl-5-thio-alpha-D-ribose 1-phosphate from S-methyl-5'-thioadenosine (phosphorylase route)
Step 1 of 1: S-methyl-5'-thioadenosine phosphorylase (EC 2.4.2.28). Genes: LAESUDRAFT_719612 (A0A165IM18)
  S-methyl-5'-thioadenosine + phosphate = 5-(methylsulfanyl)-alpha-D-ribose 1-phosphate + adenine [RHEA:11852]

Sub-pathway: L-methionine from S-methyl-5-thio-alpha-D-ribose 1-phosphate
Step 1 of 6: S-methyl-5-thioribose-1-phosphate isomerase (EC 5.3.1.23). Genes: MRI1 (LAESUDRAFT_676378, A0A165F4C5)
  5-(methylsulfanyl)-alpha-D-ribose 1-phosphate = 5-(methylsulfanyl)-D-ribulose 1-phosphate [RHEA:19989]
Step 5 of 6: acireductone dioxygenase (Ni(2+)-requiring) (EC 1.13.11.53); acireductone dioxygenase (Fe(2+)-requiring) (EC 1.13.11.54). Genes: ADI1 (LAESUDRAFT_660489, A0A165CMQ3)
  1,2-dihydroxy-5-(methylsulfanyl)pent-1-en-3-one + O2 = 3-(methylsulfanyl)propanoate + CO + formate + 2 H(+) [RHEA:14161]
  1,2-dihydroxy-5-(methylsulfanyl)pent-1-en-3-one + O2 = 4-methylsulfanyl-2-oxobutanoate + formate + 2 H(+) [RHEA:24504]
